(S)-reticuline biosynthesis I in Pylaiella littoralis
Subsystem of 16bestgem Pylaiella littoralis, a genome-scale metabolic model of Pylaiella littoralis. It holds 3 reactions and 11 genes.

- H+ + L-dopa -> dopamine + CO2 in the cytosol. 3-Hydroxy-L-tyrosine carboxy-lyase, encoded by (P_littoralis_Contig222_2_1) or (P_littoralis_Contig62_84_4) or (P_littoralis_Contig494_43_1) or (P_littoralis_Contig529_2_2).
- L-tyrosine + 2-oxoglutarate <-> 3-(4-hydroxyphenyl)pyruvate + L-glutamate in the cytosol. L-Tyrosine:2-oxoglutarate aminotransferase, encoded by (P_littoralis_Contig97_93_2) or (P_littoralis_Contig239_5_1) or (P_littoralis_Contig116_118_4) or (P_littoralis_Contig159_52_1) or (P_littoralis_Contig81_173_1) or (P_littoralis_Contig286_56_1) or (P_littoralis_Contig196_15_1).
- L-tyrosine + H+ -> tyramine + CO2 in the cytosol. L-Tyrosine carboxy-lyase, encoded by (P_littoralis_Contig62_84_4) or (P_littoralis_Contig494_43_1) or (P_littoralis_Contig222_2_1) or (P_littoralis_Contig529_2_2).

Genes: P_littoralis_Contig222_2_1, P_littoralis_Contig62_84_4, P_littoralis_Contig494_43_1, P_littoralis_Contig529_2_2, P_littoralis_Contig97_93_2, P_littoralis_Contig239_5_1, P_littoralis_Contig116_118_4, P_littoralis_Contig159_52_1, P_littoralis_Contig81_173_1, P_littoralis_Contig286_56_1, P_littoralis_Contig196_15_1